Fatty acid biosynthesis in Gasterosteus aculeatus aculeatus

Class: Lipid metabolism. Proteins placed by automatic annotation (unreviewed entries).

Member: very-long-chain 3-oxoacyl-CoA synthase (EC 2.3.1.199). Genes: ELOVL4 (G3NS06), ELOVL7 (G3NVZ1), ELOVL1 (G3PDU6), ENSGACG00000016488.2 (G3PVY3)
  a very-long-chain acyl-CoA + malonyl-CoA + H(+) = a very-long-chain 3-oxoacyl-CoA + CO2 + CoA [RHEA:32727]
Member: [acyl-carrier-protein] S-malonyltransferase (EC 2.3.1.39). Genes: ENSGACG00000005071.2 (G3NMY1), ENSGACG00000019859.2 (G3Q8M4)
  holo-[ACP] + malonyl-CoA = malonyl-[ACP] + CoA [RHEA:41792]
Member: very-long-chain (3R)-3-hydroxyacyl-CoA dehydratase (EC 4.2.1.134). Genes: ENSGACG00000000890.2 (G3N776), ENSGACG00000004096.2 (G3NJ70), ENSGACG00000004806.2 (G3NM03), ENSGACG00000017047.2 (G3PY29)
  a very-long-chain (3R)-3-hydroxyacyl-CoA = a very-long-chain (2E)-enoyl-CoA + H2O [RHEA:45812]
  (3R)-hydroxyhexadecanoyl-CoA = (2E)-hexadecenoyl-CoA + H2O [RHEA:39159]
